Organism: Liquorilactobacillus capillatus DSM 19910. Proteins placed by automatic annotation (unreviewed entries).

Member: beta-ketoacyl-[acyl-carrier-protein] synthase III (EC 2.3.1.180). Genes: fabH (FC81_GL000426, A0A0R1M468), fabH (FC81_GL000306, A0A0R1M4N5)
  malonyl-[ACP] + acetyl-CoA + H(+) = 3-oxobutanoyl-[ACP] + CO2 + CoA [RHEA:12080]
Member: 3-oxoacyl-[acyl-carrier-protein] reductase (EC 1.1.1.100). Genes: FC81_GL000309 (A0A0R1MD30)
  a (3R)-hydroxyacyl-[ACP] + NADP(+) = a 3-oxoacyl-[ACP] + NADPH + H(+) [RHEA:17397]
Member: beta-ketoacyl-[acyl-carrier-protein] synthase I (EC 2.3.1.41); beta-ketoacyl-[acyl-carrier-protein] synthase II (EC 2.3.1.179). Genes: FC81_GL000310 (A0A0R1MFH9)
  a fatty acyl-[ACP] + malonyl-[ACP] + H(+) = a 3-oxoacyl-[ACP] + holo-[ACP] + CO2 [RHEA:22836]
  (9Z)-hexadecenoyl-[ACP] + malonyl-[ACP] + H(+) = 3-oxo-(11Z)-octadecenoyl-[ACP] + holo-[ACP] + CO2 [RHEA:55040]
Other members. Genes: acpP (FC81_GL000307, A0A0R1M4N3), acpP (FC81_GL001898, A0A0R1M534), FC81_GL001103 (A0A0R1MA58), FC81_GL000311 (A0A0R1MB43)

Pathway: fatty acid biosynthesis (lipid metabolism) in Liquorilactobacillus capillatus DSM 19910.
